Carbon fixation in photosynthetic organisms in Mycobacterium paraense
Subsystem of 767916.3 (emmamglass/ProbioticsAndWomensHealth), a genome-scale metabolic model of Mycobacterium paraense. It holds 3 reactions and 6 genes.
The model file names no subsystems; reactions are grouped by the subsystem or pathway that their identifiers have in BiGG, VMH, KEGG or MetaCyc, so a group may be only a fragment of its pathway.
The model names genes by KEGG entries, such as mav:MAV_2855. These are probably homologs, not this organism's own genes.

reaction | equation | compartment | EC | gene rule | PMID
rxn15060_c: D-fructose-6-phosphate D-erythrose-4-phosphate-lyase (adding phosphate, acetyl-phosphate-forming) | 6-O-phosphonato-beta-D-fructofuranose + Phosphate => D-Erythrose4-phosphate + H2O + Acetylphosphate | cytosol | 4.1.2.22 | mav:MAV_2855 | -
rxn31868_c: Sedoheptulose 1,7-Bisphosphate D-Glyceraldehyde-3-Phosphate-Lyase | Glycerone-phosphate + D-Erythrose4-phosphate <=> Sedoheptulose 1,7-bisphosphate | cytosol | 4.1.2.-, 4.1.2.13 | mkn:MKAN_17620 or mav:MAV_5271 | -
rxn31366_c: Transketolase, Putative | D-fructose-6-phosphate + Glyceraldehyde3-phosphate <=> D-Xylulose5-phosphate + D-Erythrose4-phosphate | cytosol | 2.2.1.1 | rfa:A3L23_04943 or mit:OCO_31820 or apv:Apar_0129 | -

Genes: mav:MAV_2855, mkn:MKAN_17620, mav:MAV_5271, rfa:A3L23_04943, mit:OCO_31820, apv:Apar_0129